A KEGG organism pathway
Organism: Pteropus vampyrus (large flying fox) (Eukaryotes > Animals > Mammals > Chiroptera)
Projected from a reference pathway through KEGG orthologs, so not all of it need apply to this organism.

Interactions and regulation (reference wiring, genes placed by orthology):
* Key: -> activation, -| inhibition, => induced expression, =| repressed expression, --- binding, -+- dissociation, ..> indirect effect, -/- lost interaction, ... state change.
* ATM phosphorylates BRCA1
* BRCA1 --- BRIP1; BARD1; RBBP8; PALB2; ABRAXAS1
* BRCA1 is linked to BRCA2 and SEM1 (relation type not given)
* RBBP8 --- MRE11
* BRIP1 --- TOPBP1
* BRCA2 --- SEM1
* PALB2 --- BRCA2
* RAD50 --- MRE11; RBBP8
* RAD50 is linked to NBN (relation type not given)
* BABAM1 --- BABAM2; BRCC3; ABRAXAS1
* BABAM1 is linked to UIMC1 (relation type not given)
* SYCP3 -| BRCA2

Genes:
* PNPT1 (105294648): polyribonucleotide nucleotidyltransferase 1, mitochondrial isoform X1 [K00962; EC 2.7.7.8]
* CDK1 (105298804): cyclin-dependent kinase 1 [K02087; EC 2.7.11.22, 2.7.11.23]
* CDK2 (105302600): cyclin-dependent kinase 2 isoform X1 [K02206; EC 2.7.11.22]
* MCM5 (105288302): DNA replication licensing factor MCM5 [K02209; EC 5.6.2.3]
* MCM7 (105310222): DNA replication licensing factor MCM7 isoform X1 [K02210; EC 5.6.2.3]
* MCM4 (105309247): DNA replication licensing factor MCM4 [K02212; EC 5.6.2.3]
* CHEK1 (105296813): serine/threonine-protein kinase Chk1 [K02216; EC 2.7.11.1]
* 105301780: DNA polymerase delta catalytic subunit [K02327; EC 2.7.7.7]
* POLD2 (105308745): DNA polymerase delta subunit 2 [K02328]
* MCM2 (105302822): DNA replication licensing factor MCM2 [K02540; EC 5.6.2.3]
* MCM3 (105304792): DNA replication licensing factor MCM3 [K02541; EC 5.6.2.3]
* MCM6 (105288369): LOW QUALITY PROTEIN: DNA replication licensing factor MCM6 [K02542; EC 5.6.2.3]
* RAD1 (105305870): cell cycle checkpoint protein RAD1 [K02830; EC 3.1.11.2]
* SSBP1 (105291600): single-stranded DNA-binding protein, mitochondrial [K03111]
* TOP3B (105289329): DNA topoisomerase 3-beta-1 [K03165; EC 5.6.2.1]
* TOP3A (105291320): DNA topoisomerase 3-alpha isoform X1 [K03165; EC 5.6.2.1]
* POLD3 (105303630): DNA polymerase delta subunit 3 [K03504]
* POLD4 (105309921): DNA polymerase delta subunit 4 [K03505]
* TP53 (105291226): cellular tumor antigen p53 isoform X1 [K04451]
* RAD51 (105288638): DNA repair protein RAD51 homolog 1 [K04482]
* ATM (105297463): serine-protein kinase ATM isoform X1 [K04728; EC 2.7.11.1]
* ATR (105294975): serine/threonine-protein kinase ATR isoform X1 [K06640; EC 2.7.11.1]
* CHEK2 (105300942): serine/threonine-protein kinase Chk2 isoform X1 [K06641; EC 2.7.11.1]
* RAD17 (105300507): cell cycle checkpoint protein [K06662]
* RPA1 (105291850): replication protein A 70 kDa DNA-binding subunit isoform X1 [K07466]
* MLH1 (105288725): DNA mismatch repair protein Mlh1 [K08734]
* MSH6 (105292907): DNA mismatch repair protein Msh6 [K08737]
* BRCA2 (105302449): LOW QUALITY PROTEIN: breast cancer type 2 susceptibility protein [K08775]
* MUS81 (105297918): crossover junction endonuclease MUS81 [K08991; EC 3.1.22.-]
* SLX4 (105303102): structure-specific endonuclease subunit SLX4 (BTB/POZ domain-containing protein 12) [K10484]
* UBE2N (105293244): ubiquitin-conjugating enzyme E2 N [K10580; EC 2.3.2.23]
* 105305786: LOW QUALITY PROTEIN: E3 ubiquitin-protein ligase HERC2 [K10595; EC 2.3.2.26]
* BRCA1 (105306256): breast cancer type 1 susceptibility protein isoform X1 [K10605; EC 2.3.2.27]
* RAD18 (105299066): E3 ubiquitin-protein ligase RAD18 [K10627; EC 2.3.2.27]
* RNF8 (105288391): E3 ubiquitin-protein ligase RNF8 isoform X4 [K10667; EC 2.3.2.27]
* BARD1 (105291089): BRCA1-associated RING domain protein 1 [K10683]
* UBE2V1 (105296050): ubiquitin-conjugating enzyme E2 variant [K10704]
* UBE2V2 (105309243): ubiquitin-conjugating enzyme E2 variant [K10704]
* TOPBP1 (105288475): topoisomerase (DNA) II binding protein 1 [K10728]
* RECQL4 (105302000): ATP-dependent DNA helicase Q4 [K10730; EC 5.6.2.4]
* 105288711: replication factor A2 [K10739]
* RPA2 (105290689): replication protein A 32 kDa subunit [K10739]
* RPA3 (105294089): replication protein A 14 kDa subunit isoform X1 [K10740]
* RPA4 (111746329): LOW QUALITY PROTEIN: replication protein A 30 kDa subunit [K10741]
* DNA2 (105300093): DNA replication ATP-dependent helicase/nuclease DNA2 isoform X1 [K10742; EC 5.6.2.3, 3.1.-.-]
* EXO1 (105305405): exonuclease 1 [K10746; EC 3.1.-.-]
* LIG1 (105304204): DNA ligase 1 [K10747; EC 6.5.1.1, 6.5.1.6, 6.5.1.7]
* MRE11 (105301890): double-strand break repair protein MRE11 isoform X1 [K10865]
* RAD50 (105293548): DNA repair protein RAD50 isoform X1 [K10866; EC 3.6.-.-]
* NBN (105304154): nibrin [K10867]
* RAD51B (105308088): RAD51-like protein 1 [K10869]
* RAD51C (105302117): RAD51-like protein 2 [K10870]
* RAD51D (105305009): RAD51-like protein 3 [K10871]
* RAD52 (105297258): DNA repair and recombination protein RAD52 [K10873]
* RAD54L (105297146): DNA repair and recombination protein RAD54 and RAD54-like protein [K10875; EC 5.6.2.-]
* RAD54B (105308410): DNA repair and recombination protein RAD54B [K10877; EC 5.6.2.-]
* XRCC2 (105303766): DNA-repair protein XRCC2 [K10879]
* XRCC3 (105304444): DNA-repair protein XRCC3 [K10880]
* SEM1 (105294208): 26S proteasome complex subunit SEM1 [K10881]
* PALB2 (105301668): partner and localizer of BRCA2 [K10897]
* WRN (105300874): Werner syndrome ATP-dependent helicase [K10900; EC 5.6.2.4]
* BLM (105302896): Bloom syndrome protein [K10901; EC 5.6.2.4]
* RECQL5 (105293360): ATP-dependent DNA helicase Q5 [K10902; EC 5.6.2.4]
* HUS1 (105306613): checkpoint protein HUS1 [K10903]
* ATRIP (105302359): ATR interacting protein [K10905]
* RMI1 (105300038): RecQ-mediated genome instability protein 1 [K10990]
* RAD9A (105309923): cell cycle checkpoint control protein RAD9A isoform X1 [K10994; EC 3.1.11.2]
* RTEL1 (105301423): regulator of telomere elongation helicase 1 isoform X4 [K11136; EC 5.6.2.3]
* 105293587: core histone macro-H2A.1 isoform X1 [K11251]
* 105296302: histone H2A type 1-H [K11251]
* 105296308: histone H2A type 2-C-like [K11251]
* 105296321: histone H2A type 1-A-like [K11251]
* 105296322: histone H2A type 1-A [K11251]
* 105296328: histone H2A type 1 [K11251]
* 105299771: histone H2A-Bbd type 1 [K11251]
* 105299998: LOW QUALITY PROTEIN: histone H2A type 3 [K11251]
* 105300115: core histone macro-H2A.2 [K11251]
* 105302515: histone H2A-Bbd type 2/3 [K11251]
* 105302777: histone H2A.J [K11251]
* 105308756: histone H2A.V [K11251]
* 105308856: histone H2AX [K11251]
* 105309239: histone H2A-Bbd type 2/3-like [K11251]
* 105309975: histone H2A type 2-A isoform X2 [K11251]
* 105311102: histone H2A type 1-like [K11251]
* 111728728: histone H2A type 1 [K11251]
* 111728749: histone H2A type 2-C [K11251]
* 111743863: histone H2A type 1-like [K11251]
* PDS5B (105293306): sister chromatid cohesion protein PDS5 homolog B [K11267]
* PDS5A (105293869): sister chromatid cohesion protein PDS5 homolog A isoform X1 [K11267]
* H1-4 (105296304): histone H1.4 [K11275]
* BRCC3 (105302542): BRCA1/BRCA2-containing complex subunit 3 [K11864; EC 3.4.19.-]
* BABAM2 (105299129): BRCA1-A complex subunit BRE [K12173]
* SLX1A (105304569): structure-specific endonuclease subunit SLX1 [K15078; EC 3.6.1.-]
* PIF1 (105294238): ATP-dependent DNA helicase PIF1 [K15255; EC 5.6.2.3]
* GEN1 (105289790): holliday junction resolvase GEN1/YEN1 [K15338; EC 3.1.-.-]
* BRIP1 (105302095): Fanconi anemia group J protein [K15362; EC 5.6.2.3]
* PIAS4 (105306728): E3 SUMO-protein ligase PIAS4 [K16065; EC 2.3.2.27]
* SYCP3 (105310584): synaptonemal complex protein 3 [K19528]
* RBBP8 (105292275): DNA endonuclease RBBP8 [K20773; EC 3.1.-.-]
* ABRAXAS1 (105289593): BRCA1-A complex subunit Abraxas [K20774]
* UIMC1 (105293518): BRCA1-A complex subunit RAP80 [K20775]
* BABAM1 (105296632): BRISC and BRCA1-A complex member 1 [K20776]
* RNF168 (105309726): E3 ubiquitin-protein ligase RNF168 [K20779; EC 2.3.2.31]
* MDC1 (105308139): mediator of DNA damage checkpoint protein 1 [K20780]
* TP53BP1 (105288690): tumor suppressor p53-binding protein 1 [K20915]
* NSMCE2 (105292553): E3 SUMO-protein ligase NSE2 [K22756; EC 2.3.2.-]
* FIGNL1 (105303560): fidgetin-like protein 1 [K22766; EC 5.6.2.-]
* SMC5 (105299502): structural maintenance of chromosomes protein 5 [K22803]
* SMC6 (105289825): structural maintenance of chromosomes protein 6 [K22804]
* SPIDR (105309250): DNA repair-scaffolding protein [K22806]
* NSMCE1 (105309224): non-structural maintenance of chromosomes element 1 homolog isoform X1 [K22817; EC 2.3.2.27]
* 105310601: non-structural maintenance of chromosomes element 3 [K22823]
* NSMCE4A (105291486): non-structural maintenance of chromosomes element 4 [K22825]
* ZSWIM7 (105291305): zinc finger SWIM domain-containing protein 7 [K25770]

This pathway is Homologous recombination - Pteropus vampyrus (large flying fox).
KEGG pathway pvp03440
Class: Genetic Information Processing > Replication and repair
